5,6,7,8-tetrahydromethanopterin biosynthesis in Halorubrum salinarum

Class: Cofactor biosynthesis. Proteins placed by automatic annotation (unreviewed entries).

Member: GTP cyclohydrolase IV (EC 3.5.4.39). Genes: mptA (HPS36_09100, A0A7D3YFH4)
  GTP + H2O = 7,8-dihydroneopterin 2',3'-cyclic phosphate + formate + diphosphate + H(+) [RHEA:25860]
